Cationic antimicrobial peptide (CAMP) resistance - Aeromonas salmonicida subsp. salmonicida A449
KEGG pathway asa01503
Organism: Aeromonas salmonicida subsp. salmonicida A449 (Prokaryotes > Bacteria > other Gammaproteobacteria > Aeromonas)
Derived from the reference map by orthology, which does not show that the pathway is active here.
Class: Human Diseases > Drug resistance: antimicrobial

Cationic antimicrobial peptides (CAMPs) play an important role in host defense against microbial infection and are key components of the innate immune response. These are found among all classes of life ranging from prokaryotes to humans. In addition to the natural peptides, thousands of synthetic variants have been produced. CAMPs weaken the integrity of the bacterial inner and outer membranes and subsequently kill bacterial cells. On the other hand, bacteria have developed a number of mechanisms against CAMPs. These resistance mechanisms include decreased affinity to CAMPs by substitution of anionic cell surface constituents with cationic molecules; biosynthesis and crosslinking of cell envelope components; external trapping mechanisms that bind or neutralize the CAMPs by direct secretion of proteins, or the release of CAMPs binding molecules from the host cell surface; membrane efflux pumps; and production of peptidases.

Interactions and regulation (reference wiring, genes placed by orthology):
  C18G peptide activates phoQ.
  phoQ activates phoP.
  phoP induces expression of arnB, arnC, arnA, ASA_3310 [arnD], arnT, ASA_3312 [arnE] and ASA_3313 [arnF].
  sapA binds sapB.
  cpxA activates cpxR.
  cpxR induces expression of amiB, ASA_3547 [ldtA_B_C_E], dsbA and ppiA.
  sapD binds sapB.
  sapF binds sapC.
  acrA group (acrA, ASA_0024 [acrA], ASA_1273 [acrA], ASA_1320 [acrA], ASA_2973 [acrA], ASA_2983 [acrA]) binds acrD group (acrD, acrB, ASA_0023 [acrB], ASA_1274 [acrB], ASA_2974 [acrB], ASA_2982 [acrB]).
  The complex of acrA group + acrD group binds tolC/ASA_0809 [tolC].
  lpxA activates KDO2-lipid A.

Genes:
  phoQ (ASA_1324): two-component system sensor histidine kinase PhoQ [K07637; EC 2.7.13.3]
  phoP (ASA_1325): two-component system responsse regulator PhoP [K07660]
  arnB (ASA_3307): UDP-4-amino-4-deoxy-L-arabinose--oxoglutarateaminotransferase [K07806; EC 2.6.1.87]
  arnC (ASA_3308): undecaprenyl-phosphate 4-deoxy-4-formamido-L-arabinose transferase [K10012; EC 2.4.2.53]
  arnA (ASA_3309): Bifunctional polymyxin resistance protein ArnA [K10011; EC 2.1.2.13, 1.1.1.305]
  ASA_3310: polysaccharide deacetylase [K13014; EC 3.5.1.-]
  arnT (ASA_3311): undecaprenylphosphate-alpha-4-amino-4-deoxy-L-arabinosearabinosyltransferase [K07264; EC 2.4.2.43]
  ASA_3312: conserved hypothetical protein [K12962]
  ASA_3313: conserved hypothetical protein [K12963]
  ASA_2842: predicted membrane-associated, metal-dependent hydrolase [K03760; EC 2.7.8.43]
  ASA_P5G157: putative sulfatase [K03760; EC 2.7.8.43]
  ASA_P5G158: putative sulfatase [K03760; EC 2.7.8.43]
  sapA (ASA_2427): ABC-type peptide transporter, periplasmic binding protein [K19226]
  sapB (ASA_2428): ABC-type peptide transporter, permease protein [K19227]
  sapC (ASA_2429): ABC-type peptide transporter, permease protein [K19228]
  sapD (ASA_2430): ABC-type peptide transporter, ATP-binding protein [K19229]
  sapF (ASA_2431): ABC-type peptide transporter, ATP-binding protein [K19230]
  cpxA (ASA_4201): two-component system sensor histidine kinase CpxA [K07640; EC 2.7.13.3]
  cpxR (ASA_4200): two-component system response regulator CpxR [K07662]
  amiB (ASA_3372): N-acetylmuramoyl-L-alanine amidase [K01448; EC 3.5.1.28]
  ASA_3547: peptidoglycan-binding LysM [K19236]
  dsbA (ASA_0109): thiol-disulfide interchange protein [K03673; EC 1.8.4.15]
  ppiA (ASA_3203): peptidyl-prolyl cis-trans isomerase A [K03767; EC 5.2.1.8]
  ASA_0024: membrane-fusion protein [K03585]
  ASA_1273: HlyD family secretion protein [K03585]
  ASA_1320: HlyD family secretion protein [K03585]
  acrA (ASA_1418): Membrane-fusion protein AcrA [K03585]
  ASA_2973: multidrug efflux membrane permease [K03585]
  ASA_2983: AcrA/AcrE family protein [K03585]
  ASA_0023: multidrug resistance protein [K18138]
  ASA_1274: multidrug resistance protein [K18138]
  acrD (ASA_1319): Acriflavin resistance protein [K18138]
  acrB (ASA_1419): AcrB protein [K18138]
  ASA_2974: transporter, hydrophobe/amphiphile efflux-1 family [K18138]
  ASA_2982: transporter, AcrB/D/F family [K18138]
  tolC (ASA_0523): outer membrane protein TolC [K12340]
  ASA_0809: outer membrane efflux protein [K12340]
  lpxA (ASA_3148): acyl-[acyl-carrier-protein]--UDP-N-acetylglucosamineO-acyltransferase [K00677; EC 2.3.1.129]
